Pathway: Aminoacyl-tRNA biosynthesis - Acetivibrio clariflavus
KEGG pathway ccl00970
Organism: Acetivibrio clariflavus (Prokaryotes > Bacteria > Clostridia > Acetivibrio)
The steps and any description are KEGG's general ones. This genome's genes are matched to them by orthology.
Class: Genetic Information Processing > Translation

[Reactions]
- L-Tyrosine => L-Tyrosyl-tRNA(Tyr). ATP + L-Tyrosine + tRNA(Tyr) <=> AMP + Diphosphate + L-Tyrosyl-tRNA(Tyr) (R02918, EC 6.1.1.1). Catalysed by tyrosyl-tRNA synthetase: Clocl_1835.
- L-Alanine => L-Alanyl-tRNA. ATP + L-Alanine + tRNA(Ala) <=> AMP + Diphosphate + L-Alanyl-tRNA (R03038, EC 6.1.1.7). Catalysed by alanyl-tRNA synthetase: Clocl_2838.
- L-Arginine => L-Arginyl-tRNA(Arg). ATP + L-Arginine + tRNA(Arg) <=> AMP + Diphosphate + L-Arginyl-tRNA(Arg) (R03646, EC 6.1.1.19). Catalysed by arginyl-tRNA synthetase: Clocl_0626.
- L-Asparagine => L-Asparaginyl-tRNA(Asn). ATP + L-Asparagine + tRNA(Asn) <=> AMP + Diphosphate + L-Asparaginyl-tRNA(Asn) (R03648, EC 6.1.1.22). Catalysed by asparaginyl-tRNA synthetase: Clocl_1089.
- L-Asparaginyl-tRNA(Asn) => L-Aspartyl-tRNA(Asn). L-Asparaginyl-tRNA(Asn) + L-Glutamate + Orthophosphate + ADP <=> L-Aspartyl-tRNA(Asn) + L-Glutamine + ATP + H2O (R04212, EC 6.3.5.6). Catalysed by aspartyl-tRNA(Asn)/glutamyl-tRNA(Gln) amidotransferase subunit A: Clocl_2526; aspartyl-tRNA(Asn)/glutamyl-tRNA(Gln) amidotransferase subunit B: Clocl_2525; aspartyl-tRNA(Asn)/glutamyl-tRNA(Gln) amidotransferase subunit C: Clocl_2527.
- L-Cysteine => L-Cysteinyl-tRNA(Cys). ATP + L-Cysteine + tRNA(Cys) <=> AMP + Diphosphate + L-Cysteinyl-tRNA(Cys) (R03650, EC 6.1.1.16). Catalysed by cysteinyl-tRNA synthetase: Clocl_3980.
- L-Glutamine => Glutaminyl-tRNA. ATP + L-Glutamine + tRNA(Gln) <=> AMP + Diphosphate + Glutaminyl-tRNA (R03652, EC 6.1.1.18). Catalysed by glutaminyl-tRNA synthetase: Clocl_2154.
- Glutaminyl-tRNA => L-Glutamyl-tRNA(Gln). Glutaminyl-tRNA + L-Glutamate + Orthophosphate + ADP <=> L-Glutamyl-tRNA(Gln) + L-Glutamine + ATP + H2O (R03905, EC 6.3.5.7). Catalysed by aspartyl-tRNA(Asn)/glutamyl-tRNA(Gln) amidotransferase subunit A: Clocl_2526; aspartyl-tRNA(Asn)/glutamyl-tRNA(Gln) amidotransferase subunit B: Clocl_2525; aspartyl-tRNA(Asn)/glutamyl-tRNA(Gln) amidotransferase subunit C: Clocl_2527.
- Glycine => Glycyl-tRNA(Gly). ATP + Glycine + tRNA(Gly) <=> AMP + Diphosphate + Glycyl-tRNA(Gly) (R03654, EC 6.1.1.14). Catalysed by glycyl-tRNA synthetase: Clocl_2756.
- L-Histidine => L-Histidyl-tRNA(His). ATP + L-Histidine + tRNA(His) <=> AMP + Diphosphate + L-Histidyl-tRNA(His) (R03655, EC 6.1.1.21). Catalysed by histidyl-tRNA synthetase: Clocl_2780.
- L-Isoleucine => L-Isoleucyl-tRNA(Ile). ATP + L-Isoleucine + tRNA(Ile) <=> AMP + Diphosphate + L-Isoleucyl-tRNA(Ile) (R03656, EC 6.1.1.5). Catalysed by isoleucyl-tRNA synthetase: Clocl_1048.
- L-Leucine => L-Leucyl-tRNA. ATP + L-Leucine + tRNA(Leu) <=> AMP + Diphosphate + L-Leucyl-tRNA (R03657, EC 6.1.1.4). Catalysed by leucyl-tRNA synthetase: Clocl_1028.
- L-Lysine => L-Lysyl-tRNA. ATP + L-Lysine + tRNA(Lys) <=> AMP + Diphosphate + L-Lysyl-tRNA (R03658, EC 6.1.1.6). Catalysed by lysyl-tRNA synthetase, class II: Clocl_3911.
- L-Methionine => L-Methionyl-tRNA. ATP + L-Methionine + tRNA(Met) <=> AMP + Diphosphate + L-Methionyl-tRNA (R03659, EC 6.1.1.10). Catalysed by methionyl-tRNA synthetase: Clocl_4020.
- L-Methionyl-tRNA + 10-Formyltetrahydrofolate <=> Tetrahydrofolate + N-Formylmethionyl-tRNA (R03940, EC 2.1.2.9). Catalysed by methionyl-tRNA formyltransferase: Clocl_2572, Clocl_4081.
- L-Phenylalanine => L-Phenylalanyl-tRNA(Phe). ATP + L-Phenylalanine + tRNA(Phe) <=> AMP + Diphosphate + L-Phenylalanyl-tRNA(Phe) (R03660, EC 6.1.1.20). Catalysed by phenylalanyl-tRNA synthetase alpha chain: Clocl_1319; phenylalanyl-tRNA synthetase beta chain: Clocl_1320.
- L-Proline => L-Prolyl-tRNA(Pro). ATP + L-Proline + tRNA(Pro) <=> AMP + Diphosphate + L-Prolyl-tRNA(Pro) (R03661, EC 6.1.1.15). Catalysed by prolyl-tRNA synthetase: Clocl_1049, Clocl_2197.
- L-Serine => L-Seryl-tRNA(Ser). ATP + L-Serine + tRNA(Ser) <=> AMP + Diphosphate + L-Seryl-tRNA(Ser) (R03662, EC 6.1.1.11). Catalysed by seryl-tRNA synthetase: Clocl_0011.
- L-Threonine => L-Threonyl-tRNA(Thr). ATP + L-Threonine + tRNA(Thr) <=> AMP + Diphosphate + L-Threonyl-tRNA(Thr) (R03663, EC 6.1.1.3). Catalysed by threonyl-tRNA synthetase: Clocl_3036.
- L-Tryptophan => L-Tryptophanyl-tRNA(Trp). ATP + L-Tryptophan + tRNA(Trp) <=> AMP + Diphosphate + L-Tryptophanyl-tRNA(Trp) (R03664, EC 6.1.1.2). Catalysed by tryptophanyl-tRNA synthetase: Clocl_1485.
- L-Valine => L-Valyl-tRNA(Val). ATP + L-Valine + tRNA(Val) <=> AMP + Diphosphate + L-Valyl-tRNA(Val) (R03665, EC 6.1.1.9). Catalysed by valyl-tRNA synthetase: Clocl_1259.
- L-Aspartate => L-Aspartyl-tRNA(Asp). tRNA(Asp) + L-Aspartate + ATP <=> L-Aspartyl-tRNA(Asp) + Diphosphate + AMP (R05577, EC 6.1.1.12). Catalysed by aspartyl-tRNA synthetase: Clocl_2779.
- L-Glutamate => L-Glutamyl-tRNA(Glu). tRNA(Glu) + L-Glutamate + ATP <=> L-Glutamyl-tRNA(Glu) + Diphosphate + AMP (R05578, EC 6.1.1.17). Catalysed by glutamyl-tRNA synthetase: Clocl_0943.
- L-Serine => L-Seryl-tRNA(Sec). ATP + L-Serine + tRNA(Sec) <=> AMP + Diphosphate + L-Seryl-tRNA(Sec) (R08218, EC 6.1.1.11). Catalysed by seryl-tRNA synthetase: Clocl_0011.

[Other genes on the map]
- Clocl_2558: tRNA-Ala [K14218]
- Clocl_3267: tRNA-Ala [K14218]
- Clocl_4219: tRNA-Ala [K14218]
- Clocl_0059: tRNA-Arg [K14219]
- Clocl_0084: tRNA-Arg [K14219]
- Clocl_0385: tRNA-Arg [K14219]
- Clocl_1234: tRNA-Arg [K14219]
- Clocl_3444: tRNA-Arg [K14219]
- Clocl_2116: tRNA-Asn [K14220]
- Clocl_2267: tRNA-Asn [K14220]
- Clocl_3264: tRNA-Asn [K14220]
- Clocl_0505: tRNA-Asp [K14221]
- Clocl_3286: tRNA-Asp [K14221]
- Clocl_0508: tRNA-Cys [K14222]
- Clocl_1296: tRNA-Gln [K14223]
- Clocl_2741: tRNA-Gln [K14223]
- Clocl_3965: tRNA-Gln [K14223]
- Clocl_0380: tRNA-Glu [K14224]
- Clocl_2754: tRNA-Glu [K14224]
- Clocl_3287: tRNA-Glu [K14224]
- Clocl_0507: tRNA-Gly [K14225]
- Clocl_1129: tRNA-Gly [K14225]
- Clocl_1130: tRNA-Gly [K14225]
- Clocl_1233: tRNA-Gly [K14225]
- Clocl_3976: tRNA-Gly [K14225]
- Clocl_1295: tRNA-His [K14226]
- Clocl_3905: tRNA-Ile [K14227]
- Clocl_0336: tRNA-Leu [K14228]
- Clocl_1325: tRNA-Leu [K14228]
- Clocl_1674: tRNA-Leu [K14228]
- Clocl_1907: tRNA-Leu [K14228]
- Clocl_2410: tRNA-Leu [K14228]
- Clocl_1297: tRNA-Lys [K14229]
- Clocl_1906: tRNA-Lys [K14229]
- Clocl_3288: tRNA-Lys [K14229]
- Clocl_3966: tRNA-Lys [K14229]
- Clocl_0337: tRNA-Met [K14230]
- Clocl_0379: tRNA-Met [K14230]
- Clocl_1680: tRNA-Met [K14230]
- Clocl_2115: tRNA-Met [K14230]
- Clocl_0506: tRNA-Phe [K14231]
- Clocl_1679: tRNA-Phe [K14231]
- Clocl_1663: tRNA-Pro [K14232]
- Clocl_3837: tRNA-Pro [K14232]
- Clocl_4125: tRNA-Pro [K14232]
- Clocl_0012: tRNA-Ser [K14233]
- Clocl_0013: tRNA-Ser [K14233]
- Clocl_0086: tRNA-Ser [K14233]
- Clocl_4164: tRNA-Ser [K14233]
- Clocl_3007: tRNA-Thr [K14234]
- Clocl_3285: tRNA-Thr [K14234]
- Clocl_3975: tRNA-Thr [K14234]
- Clocl_4119: tRNA-Thr [K14234]
- Clocl_1462: tRNA-Trp [K14235]
- Clocl_1678: tRNA-Tyr [K14236]
- Clocl_3284: tRNA-Tyr [K14236]
- Clocl_0381: tRNA-Val [K14237]
- Clocl_0504: tRNA-Val [K14237]
- Clocl_2868: tRNA-Val [K14237]
- Clocl_4120: tRNA-Val [K14237]
